Organism: Flavobacterium defluvii. Proteins placed by automatic annotation (unreviewed entries).

Sub-pathway: L-glutamate 5-semialdehyde from L-glutamate
Step 1 of 2: glutamate 5-kinase (EC 2.7.2.11). Genes: proB (SAMN05443663_102340, A0A1M5IB58)
  L-glutamate + ATP = L-glutamyl 5-phosphate + ADP [RHEA:14877]
Step 2 of 2: glutamate-5-semialdehyde dehydrogenase (EC 1.2.1.41). Genes: proA (SAMN05443663_102339, A0A1M5ICG0)
  L-glutamate 5-semialdehyde + phosphate + NADP(+) = L-glutamyl 5-phosphate + NADPH + H(+) [RHEA:19541]

Sub-pathway: L-proline from L-glutamate 5-semialdehyde
Step 1 of 1: pyrroline-5-carboxylate reductase (EC 1.5.1.2). Genes: proC (SAMN05443663_103251, A0A1M5L296)
  L-proline + NAD(+) = (S)-1-pyrroline-5-carboxylate + NADH + 2 H(+) [RHEA:14105]
  L-proline + NADP(+) = (S)-1-pyrroline-5-carboxylate + NADPH + 2 H(+) [RHEA:14109]

Not placed at a step:
Other members. Genes: SAMN05443663_105161 (A0A1M5PXC6)

Pathway: L-proline biosynthesis (amino-acid biosynthesis) in Flavobacterium defluvii.
